Base excision repair - Archaeon GW2011_AR20
KEGG pathway arg03410
Organism: Archaeon GW2011_AR20 (Prokaryotes > Archaea > unclassified Archaea)
Projected from a reference pathway through KEGG orthologs, so not all of it need apply to this organism.
Only part of this genome's gene assignments is listed here.
Class: Genetic Information Processing > Replication and repair

[Genes]
* QT11_C0001G0705: Endonuclease IV [K01151; EC 3.1.21.2]
* QT11_C0001G0336: Flap endonuclease 1 [K04799; EC 3.1.-.-]
* QT11_C0001G0710: Base excision DNA repair protein, HhH-GPD family [K10773; EC 3.2.2.-, 4.2.99.18]
